MapMan bin: Protein homeostasis > ubiquitin-proteasome system > ubiquitin-fold protein conjugation > Cullin-based ubiquitylation complexes > CUL3-BTB E3 ubiquitin ligase complexes > BTB/POZ substrate adaptor activities > substate adaptor (BPH1)
Species: Lolium perenne
Database: MapMan bin assignment (PLAZA 5.0)
Identifier: 19.2.2.8.2.2.5
Parent bin: Protein homeostasis > ubiquitin-proteasome system > ubiquitin-fold protein conjugation > Cullin-based ubiquitylation complexes > CUL3-BTB E3 ubiquitin ligase complexes > BTB/POZ substrate adaptor activities

Genes assigned to this bin (1):
- V3.Lp_chr2_0G24216
